Organism: Populus trichocarpa
Source: PlantGSEA

Genes (1):
Potri.019G020000

Set: KEGG_PEROXIN-12
peroxin-12
